Vancomycin resistance - Oceaniferula spumae
KEGG pathway osu01502
Organism: Oceaniferula spumae (Prokaryotes > Bacteria > Verrucomicrobiota > Oceaniferula)
The steps and any description are KEGG's general ones. This genome's genes are matched to them by orthology.
Class: Human Diseases > Drug resistance: antimicrobial

Vancomycin (VCM) is a glycopeptide antibiotic agent that inhibits the synthesis of peptidolgycan in the production of bacterial cell walls. It is active in most Gram-positive bacteria and acts by binding to the D-Ala-D-Ala C-terminus of pentapeptide, thus blocking the addition of subunits to the peptidoglycan backbone. The resistance to VCM was first described among enterococci in the late 1980s in Europe. Subsequently, vancomycin-resistant enteococci (VRE) have been observed in many countries. The genes encoding resistance are carried on plasmids that can tranfer themselves from cell to cell and on tranponsons that can jump from plamids to the chromosome. Up to now, at least six resistance operon types are characterized, namely VanA, VanB, VanC, VanD, VanE and VanG. The VanA and VanB operons are detected on plasmids or in the chromosome, whereas the rest are found in the chromosome. In addition, Streptomyces, which is non-pathogenic, non-glycopeptide-producing actinomycete, also shows high-level resistance to VCM. In Streptomyces, novel genes (vanK and vanJ) are characterized with no counterparts found in the resistance clusters of pathogenic bacteria. The expression of vancomycin resistance pathway is induced by the VanS-VanR two component system, and D-Ala-D-Lac or D-Ala-D-Ser dipsipeptides are formed in place of D-Ala-D-Ala dipeptide. Thus, VCM cannot bind to pentadepsipeptide[D-Lac] or pentadepsipeptide[D-Ser]. The D-Ala-D-Lac variation shows high levels of resistance to VCM, especially in VanA type, wheras the D-Ala-D-Ser variation shows low levels of resistance. The modified pepidoglycan can interact with cross-linking enzymes (PBPs), thus cell wall is successfully formed.

Genes
NT6N_14220: D-alanyl-D-alanine dipeptidase [K08641; EC 3.4.13.22]
ddl (NT6N_29680): (GenBank) D-alanine--D-alanine ligase [K01921; EC 6.3.2.4]
NT6N_36280: alanine racemase [K01775; EC 5.1.1.1]
murF (NT6N_34610): (GenBank) UDP-N-acetylmuramoyl-tripeptide--D-alanyl-D-alanine ligase [K01929; EC 6.3.2.10]
mraY (NT6N_34620): (GenBank) phospho-N-acetylmuramoyl-pentapeptide-transferase [K01000; EC 2.7.8.13]
murG (NT6N_29660): (GenBank) UDP-N-acetylglucosamine--N-acetylmuramyl-(pentapeptide) pyrophosphoryl-undecaprenol N-acetylglucosamine transferase [K02563; EC 2.4.1.227]
